Organism: Seonamhaeicola sediminis. Proteins placed by automatic annotation (unreviewed entries).

Member: 6-carboxytetrahydropterin synthase (EC 4.1.2.50). Genes: E1J38_010715 (A0A562YDV0), E1J38_000010 (A0A562YGT1)
  7,8-dihydroneopterin 3'-triphosphate + H2O = 6-carboxy-5,6,7,8-tetrahydropterin + triphosphate + acetaldehyde + 2 H(+) [RHEA:27966]
Member: 7-carboxy-7-deazaguanine synthase (EC 4.3.99.3). Genes: queE (E1J38_006530, A0A562YDX8)
  6-carboxy-5,6,7,8-tetrahydropterin + H(+) = 7-carboxy-7-carbaguanine + NH4(+) [RHEA:27974]

Pathway: 7-cyano-7-deazaguanine biosynthesis (purine metabolism) in Seonamhaeicola sediminis.
